Strigolactone signaling

Organism: Oryza sativa
Source: Plant Reactome R-OSA-5654828; GO: response to strigolactone (GO:1902347)

Inferred computationally, by protein orthology, from the curated rice pathway; names of forms and residue numbers follow that pathway's proteins.

Parent pathway: Shoot gravitropism: development, growth, and architecture of shoot in response to gravity; Hormone signaling, transport, and metabolism
Child pathways:
- Strigolactone biosynthesis

Strigolactones (SLs) play a crucial role in regulating various aspects of rice plant growth and development (Zheng et al., 2014). DWARF53 (D53) protein (a Clp ATPase) acts as a transcriptional repressor of the genes that function downstream of SL signaling (Jiang et al., 2013). However, the availability of SL leads to the degradation of the D53 protein. In the SL signaling pathway, SLs bind to the SL receptor, DWARF14 (D14), and then SL-bound D14 interacts with the F-box protein DWARF3 (D3). The D3 functions as the substrate recognition subunit of the Skp, Cullin, F-box—containing complex (SCF) E3 ubiquitin ligase, and the D53 protein is a substrate of the SCFD3 ubiquitin ligase complex (Zhou et al., 2013). Thus, in the presence of SL, D53 is tagged for proteasome-mediated proteolysis. The degradation of D53 allows the downstream signaling to proceed, affecting various developmental processes, including lateral branching/tillering, root elongation, leaf angle formation, and response to nutritional deficiencies (Seto and Yamaguchi, 2014). SL interacts with other hormone, such as brassinosteroids and cytokinins, to fine-tune plant growth and development. For instance, SLs and brassinosteroids work together to regulate mesocotyl elongation, while SLs and cytokinins have antagonistic roles in controlling shoot branching/tillering. In rice, SL levels increase in response to nitrogen, Pi, and sulfur deficiencies (Zhang et al., 2024). Likewise, in various plant species, SL levels increase under inorganic phosphate (Pi)-deficient conditions, whereas the application of Pi-containing fertilizers rapidly suppresses SL production and promotes tillering. The mutant phenotypes and additional information are provided in each reaction's summary. The genetic variation and mutation in genes associated with SL signaling affect agronomic traits, such as plant architecture, panicle number, yield, and stress tolerance to biotic and abiotic stressors.
Evidence (PubMed): 22136599, 39089046, 24336215, 24336200, 24616269, 24464483, 25037847, 24981923, 23182342, 24623790

Steps (the source gives no order; links and order are inferred where one step's product is used by another):

1. Transport of strigolactone from cytosol to nucleus
Inputs: strigolactone [cytosol]
Outputs: strigolactone [nucleoplasm]
Evidence (PubMed): 24981923, 33118266
Next: step 2

2. Strigolactone (SL) binds to its receptor D14
In rice DWARF14 (D14) and DWARF3 (D3) proteins play crucial roles in strigolactone (SL) signal transduction. D14, an α/β hydrolase, is responsible for SL perception, while D3, an F-box protein with leucine-rich repeats, is essential for SL signal transduction. In the nucleus, D14 associates with D3 and D53 in a strigolactone-dependent manner, which leads to the D53 ubiquitination and degradation. D53 acts as a repressor of SL signaling. The rice hyper-branching mutant d53 (containing a 5-amino-acid deletion and a single amino acid substitution) shows a defect in D53 ubiquitination. As a result, the mutant-type D53 protein constitutively repressed SL signaling (Jiang et al., 2013; Zhou et al., 2013).
Inputs: DWARF14 (D14) + strigolactone
Outputs: Strigolactone D14 complex
Compartment: nucleoplasm
Where:
  Strigolactone D14 complex = complex of strigolactone, DWARF14 (D14)
Evidence (PubMed): 24336215, 24616269
Next: step 6

3. DWARF3 (D3) [nucleoplasm]->D53/D3 complex [nucleoplasm]
In rice DWARF14 (D14) and DWARF3 (D3) proteins play crucial roles in strigolactone (SL) signal transduction. D14, an α/β hydrolase, is responsible for SL perception, while D3, an F-box protein with leucine-rich repeats, is essential for SL signal transduction. In the nucleus, D14 associates with D3 and D53 in a strigolactone-dependent manner, which leads to the D53 ubiquitination and degradation. D53 acts as a repressor of SL signaling. The rice hyper-branching mutant d53 (containing a 5-amino-acid deletion and a single amino acid substitution) shows a defect in D53 ubiquitination. As a result, the mutant-type D53 protein constitutively repressed SL signaling (Jiang et al., 2013; Zhou et al., 2013).
Inputs: DWARF3 (D3) + DWARF53 (D53)
Outputs: D53/D3 complex
Compartment: nucleoplasm
Where:
  D53/D3 complex = complex of DWARF3 (D3), DWARF53 (D53)
Evidence (PubMed): 24336215, 24616269
Follows, from another pathway: Expression of DWARF3 (in Strigolactone-mediated axillary bud dormancy and suppression of tillering)
Next: step 4, step 6

4. Formation of D53 repressor complex
TPR proteins are transcriptional corepressors, act as downstream regulators of strigolactones signaling, and play an important role in axillary meristem maintenance. They are involved in branch formation regulation, likely by suppressing primary branch formation and promoting secondary branch formation (Yoshida et al., 2012;  Jiang et al., 2013).
Inputs: D53/D3 complex + TPR:TPL
Outputs: D3/D53/TPR:TPL complex
Compartment: nucleoplasm
Where:
  TPR:TPL = any of TPR1, TPR2, TPR3
  D3/D53/TPR:TPL complex = complex of TPR:TPL, D53/D3 complex
Evidence (PubMed): 24336200, 22136599
Next: step 5

5. Repression of SL-mediated signaling pathway
In the absence of strigolactone, DWARF53 suppresses the expression of genes that inhibit shoot branching/tillering, and thus, promotes tillering. In the presence of SLs, the SL receptor forms a complex with D53 and D3, which results in ubiquitination-dependent degradation of D53. Degradation of D53 releases SL signal transduction.
Outputs: Strigolactones-mediated axillary bud dormancy and suppression of tillering
Compartment: nucleoplasm
Inhibited by: D3/D53/TPR:TPL complex
Evidence (PubMed): 33118266

6. Ubiquitination of D53 in response to SL availability.
In rice DWARF14 (D14) and DWARF3 (D3) proteins play crucial roles in strigolactone (SL) signal transduction. D14, an α/β hydrolase, is responsible for SL perception, while D3, an F-box protein with leucine-rich repeats, is essential for SL signal transduction. In the nucleus, D14 associates with D3 and D53 in a strigolactone-dependent manner, which leads to the D53 ubiquitination and degradation. D53 acts as a repressor of SL signaling. The rice hyper-branching mutant d53 (containing a 5-amino-acid deletion and a single amino acid substitution) shows a defect in D53 ubiquitination. As a result, the mutant-type D53 protein constitutively repressed SL signaling (Jiang et al., 2013; Zhou et al., 2013).
Inputs: Ubiquitination complex + E2 + D53/D3 complex + Strigolactone D14 complex
Outputs: D53/Ubiquitination complex
Compartment: nucleoplasm
Where:
  E2 = any of E2 (UBC5A), E2 like (UBC5B)
  D53/Ubiquitination complex = complex of DWARF3 (D3), DWARF53 (D53), Ubiquitination complex, E2
Evidence (PubMed): 24336215, 24336200, 24616269
Next: step 7

7. proteosome mediated degradation of D53
In rice DWARF14 (D14) and DWARF3 (D3) proteins play crucial roles in strigolactone (SL) signal transduction. D14, an α/β hydrolase, is responsible for SL perception, while D3, an F-box protein with leucine-rich repeats, is essential for SL signal transduction. In the nucleus, D14 associates with D3 and D53 in a strigolactone-dependent manner, which leads to the D53 ubiquitination and degradation. D53 acts as a repressor of SL signaling. The rice hyper-branching mutant d53 (containing a 5-amino-acid deletion and a single amino acid substitution) shows a defect in D53 ubiquitination. As a result, the mutant-type D53 protein constitutively repressed SL signaling (Jiang et al., 2013; Zhou et al., 2013).
Inputs: D53/Ubiquitination complex
Outputs: proteosome mediated degraded D53
Compartment: nucleoplasm
Evidence (PubMed): 24336215, 24336200, 24616269

8. Transcription of IPA1
Outputs: IPA1 (SPL14)
Compartment: nucleoplasm
Inhibited by: DWARF53 (D53)

Participating genes (sub-pathways included) (19): CCD7, CCD8A, CCD8B, D14, D27, D3, D53, LOC_Os01g50520, LOC_Os01g50530, LOC_Os01g50570, LOC_Os01g50580, Os01g0701500, Os02g0221900, SPL14, TPR1, TPR2, TPR3, UBC5A, UBC5B